Complement activation
Mus musculus pathway, WikiPathways WP545
This pathway was inferred from Homo sapiens pathway WP545.gpml (WP545_r139595) with a 100.0% conversion rate.
Classified as: classical complement pathway

The complement system is a biochemical cascade that helps, or complements, the ability of antibodies to clear pathogens from an organism. It is part of the immune system called the innate immune system that is not adaptable and does not change over the course of an individual's lifetime. However, it can be recruited and brought into action by the adaptive immune system. The classical pathway of activation of the complement system is a group of blood proteins that mediate the specific antibody response. [source: Wikipedia]

The classical pathway begins with circulating C1Q binding to an antigen on the surface of a pathogen, which goes on to active and recruit 2 copies of each C1R and C1S, forming a C1 complex. The activated C1 complex cleaves C2 and C4. Activated cleavage products C2A and C4B combine to form  C3 convertase, which cleaves C3. The cleavage product C3B joins the complex to form C5 convertase, which cleaves C5. The cleavage product C5B joins C6, C7, C8 and multiple copies of C9 to form the membrane attack complex, which forms a channel for water to flood into the target cell, leading to osmotic lysis. The decay accelerating factor (DAF) inhibits C3 convertase.

The lectin pathway involves mannose-binding lectin (MBL) binding the surface of the pathogen instead of C1Q. MBL-associated serine proteases MASP1 and MASP1 can cleave C2 and C4 in place of the C1 complex, leading to the formation of C3 convertase and the subsequent cascade.

The alternative pathway relies on the spontaneous hydrolysis of C3 and the cleavage of factor B (CFB) by factor D (CFD), which form an alternative C3 convertase stabilized by factor P (CFP). Additional copies of the cleavage product C3B are recruited to the complex, resulting in an alternative C5 convertase, which cleaves C5 and contributes C5B to the formation of the membrane attack complex.

Proteins on this pathway have targeted assays available via the CPTAC Assay Portal

How the pathway is wired (the order is not curated; it follows the arrows of the diagram):
1. (Masp2, Masp1) -> C2
2. (Masp2, Masp1) -> 2xC4b complex
3. C2 binds C2:C4b complex
4. C2:C4b complex -> C3 (inhibited by Cd55)
5. C2:C4b complex binds C3:C2:C4b complex
6. C3 binds C3:C2:C4b complex
7. C3:C2:C4b complex -> Hc
8. Hc binds C8a:C9:C8b:C6:C7:Hc:C8g complex
9. C1qb:C1qa:C1qc complex binds C1qb:C1qc:C1qa:C1rb:C1s1 complex (with C1s1, C1rb)
10. C1qb:C1qc:C1qa:C1rb:C1s1 complex -> C2
11. C1qb:C1qc:C1qa:C1rb:C1s1 complex -> 2xC4b complex
12. C4b binds C2:C4b complex
13. H₂O -> H₂O (dashed line)
14. Hydrolysis -> C3
15. C3 binds C3:Cfb:Cfp complex
16. C3:Cfb:Cfp complex -> C3
17. C3 binds 2xC3:Cfb:Cfp complex
18. 2xC3:Cfb:Cfp complex -> Hc
19. Cfd -> Cfb
20. Cfb binds C3:Cfb:Cfp complex

Members (21): C1s1, C1qb, C1rb, C1qa, C1qc, C8a, Masp2, C2, C3, C9, C8b, C6, C4b, Cd55, C7, Hc, C8g, Masp1, Cfb, Cfd, Cfp

Compounds: H₂O

Diagram labels: Lectin pathway; Classical pathway; Antigen / antibody complex; C3 convertase; C5 convertase; C1 complex; Aggregated IgG, IgM-antigen complex, polyanions, RNA, DNA lipopolysaccharides; Osmotic lysis; Pathogenic bacterial cell; Membrane attack complex; Alternative pathway
Notes on components:
- C1qa: update: C1QA HUMAN
- C1qc: update C1QC HUMAN
References:
- Brook E et al. (2005) Opportunities for new therapies based on the natural regulators of complement activation. Ann N Y Acad Sci. PMID 16387686